Staphylococcus aureus subsp. aureus ED98
========================================

Carbohydrate-active enzymes of this genome, by CAZy family (locus or protein name [GenBank protein]).
Taxonomy ID: 681288
Lineage: cellular organisms; Bacteria; Bacillati; Bacillota; Bacilli; Caryophanales; Staphylococcaceae; Staphylococcus; Staphylococcus aureus
Glycoside Hydrolases (GH) in 10 proteins; GlycosylTransferases (GT) in 22 proteins; Polysaccharide Lyases (PL) in 1 proteins; Carbohydrate Esterases (CE) in 2 proteins; Carbohydrate-Binding Modules (CBM) in 3 proteins

GH1 (2): SAAV_2250 (LacG) [ACY12085.1]; SAAV_0234 (BglA) [ACY10177.1]
GH13 (2): SAAV_0418 [ACY10357.1]; SAAV_1498 (MalA) [ACY11398.1]
GH32 (1): SAAV_2089 (CscA) [ACY11938.1]
GH73 (4): SAAV_2714 [ACY12544.1]; SAAV_1785 [ACY11674.1]; SAAV_2368 [ACY12199.1]; SAAV_1017 (AtL) [ACY10927.1]
GH170 (1): SAAV_0159 [ACY10104.1]
GT2 (5): SAAV_0666 [ACY10587.1]; SAAV_2629 [ACY12459.1]; SAAV_2738 (IcaA) [ACY12568.1]; SAAV_0226 [ACY10169.1]; SAAV_0603 (TagX) [ACY10524.1]
GT4 (8): SAAV_0528 [ACY10451.1]; SAAV_0128 (Cap5L) [ACY10075.1]; SAAV_2718 [ACY12548.1]; SAAV_0527 [ACY10450.1]; SAAV_0098 [ACY10045.1]; SAAV_1445 [ACY11346.1]; SAAV_0125 [ACY10072.1]; SAAV_0999 (short fragment) [ACY10911.1]
GT8 (1): SAAV_2717 [ACY12547.1]
GT26 (1): SAAV_0599 (TagA) [ACY10520.1]
GT28 (2): SAAV_1401 (MurG) [ACY11303.1]; SAAV_0979 (YpfP) [ACY10894.1]
GT51 (3): SAAV_1924 [ACY11774.1]; SAAV_1740 [ACY11631.1]; SAAV_1437 (Pbp2) [ACY11338.1]
GT119 (2): SAAV_1079 [ACY10988.1]; SAAV_2138 (FtsW) [ACY11983.1]
PL8 (1): SAAV_2263 [ACY12098.1]
CE4 (1): SAAV_2740 (IcaB) [ACY12570.1]
CE9 (1): SAAV_0663 (NagA) [ACY10584.1]
CBM50 (1): SAAV_1221 (LytN) [ACY11126.1]
CBM50+CBM50 (1): SAAV_0627 [ACY10548.1]
CBM50+CBM50+CBM50 (1): SAAV_0407 [ACY10347.1]